A KEGG organism pathway
Organism: Trachemys scripta elegans (red-eared slider) (Eukaryotes > Animals > Reptiles > Testudines)
Projected from a reference pathway through KEGG orthologs, so not all of it need apply to this organism.

## Interactions and regulation (reference wiring, genes placed by orthology)
- Key: -> activation, -| inhibition, => induced expression, =| repressed expression, --- binding, -+- dissociation, ..> indirect effect, -/- lost interaction, ... state change.
- MFNG/RFNG -> NOTCH1/NOTCH2/117888621 [NOTCH3] (inhibition)
- NOTCH1/NOTCH2/117888621 [NOTCH3] -> DTX2 group (DTX2, DTX3, DTX4, DTX3L, DTX1)
- NOTCH1/NOTCH2/117888621 [NOTCH3] is linked to RBPJ/RBPJL via Notch intracellular domain
- RBPJ/RBPJL => HES1; PTCRA; HEYL/HEY1/HEY2; NRARP
- RBPJ/RBPJL --- SNW1
- DLL1/DLL4/117889206 [DLL] -> NOTCH1/NOTCH2/117888621 [NOTCH3]
- JAG1/JAG2 -> NOTCH1/NOTCH2/117888621 [NOTCH3] (inhibition)
- ADAM17 -> NOTCH1/NOTCH2/117888621 [NOTCH3]
- NUMB -| NOTCH1/NOTCH2/117888621 [NOTCH3]
- ITCH -| NOTCH1/NOTCH2/117888621 [NOTCH3] (ubiquitination)
- the complex of APH1A/APH1B/117886414 [APH1] + PSEN1/PSEN2 + PSENEN + NCSTN -> NOTCH1/NOTCH2/117888621 [NOTCH3]
- the complex of EP300 group (EP300, CREBBP, KAT2A, KAT2B) + MAML2/MAML3/MAML1 -> RBPJ/RBPJL
- DVL1/DVL3 -| NOTCH1/NOTCH2/117888621 [NOTCH3]
- SPEN -| RBPJ/RBPJL
- the complex of HDAC1/HDAC2 + CTBP1/CTBP2/117881180 [CTBP] -| RBPJ/RBPJL
- HES1 -| RBPJ/RBPJL
- HDAC1/HDAC2 -| RBPJ/RBPJL
- the complex of HDAC1/HDAC2 + CIRSR + NCOR2 -| RBPJ/RBPJL
- NRARP -| RBPJ/RBPJL
- ATXN1/ATXN1L -| RBPJ/RBPJL

## Genes
- DVL1 (117867885): segment polarity protein dishevelled homolog DVL-1 isoform X1 [K02353]
- DVL3 (117882795): segment polarity protein dishevelled homolog DVL-3 isoform X1 [K02353]
- NOTCH1 (117889346): Notch 1 [K02599]
- CTBP1 (117877628): C-terminal-binding protein 1 isoform X1 [K04496; EC 1.1.1.428]
- CTBP2 (117879837): C-terminal-binding protein 2 isoform X1 [K04496; EC 1.1.1.428]
- 117881180: C-terminal-binding protein 2 isoform X1 [K04496; EC 1.1.1.428]
- EP300 (117880058): histone acetyltransferase p300 isoform X1 [K04498; EC 2.3.1.48]
- CREBBP (117884133): CREB-binding protein isoform X1 [K04498; EC 2.3.1.48]
- PSEN1 (117876818): presenilin-1 isoform X1 [K04505; EC 3.4.23.-]
- PSEN2 (117874520): presenilin-2 [K04522; EC 3.4.23.-]
- ITCH (117885823): E3 ubiquitin-protein ligase Itchy homolog isoform X1 [K05632; EC 2.3.2.26]
- MFNG (117880716): beta-1,3-N-acetylglucosaminyltransferase manic fringe isoform X1 [K05948; EC 2.4.1.222]
- RFNG (117886896): beta-1,3-N-acetylglucosaminyltransferase radical fringe isoform X1 [K05948; EC 2.4.1.222]
- DLL1 (117874745): delta [K06051]
- DLL4 (117876806): delta [K06051]
- 117889206: delta [K06051]
- JAG1 (117874229): protein jagged-1 isoform X1 [K06052]
- RBPJ (117877874): recombining binding protein suppressor of hairless [K06053]
- RBPJL (117886001): recombining binding protein suppressor of hairless [K06053]
- HES1 (117883312): transcription factor HES-1 isoform X1 [K06054]
- PTCRA (117874133): pre T-cell antigen receptor alpha [K06056]
- NUMB (117876811): protein numb homolog isoform X1 [K06057]
- DTX2 (117867395): probable E3 ubiquitin-protein ligase DTX2 isoform X1 [K06058; EC 2.3.2.27]
- DTX3 (117870586): probable E3 ubiquitin-protein ligase DTX3 [K06058; EC 2.3.2.27]
- DTX4 (117873118): E3 ubiquitin-protein ligase DTX4 isoform X1 [K06058; EC 2.3.2.27]
- DTX3L (117884890): E3 ubiquitin-protein ligase DTX3L [K06058; EC 2.3.2.27]
- DTX1 (117888276): E3 ubiquitin-protein ligase DTX1 [K06058; EC 2.3.2.27]
- ADAM17 (117875291): disintegrin and metalloproteinase domain-containing protein 17 [K06059; EC 3.4.24.86]
- MAML2 (117871193): mastermind [K06061]
- MAML3 (117878219): mastermind [K06061]
- MAML1 (117881597): mastermind [K06061]
- KAT2A (117869329): histone acetyltransferase KAT2A isoform X1 [K06062; EC 2.3.1.48]
- KAT2B (117872381): histone acetyltransferase KAT2B isoform X1 [K06062; EC 2.3.1.48]
- SNW1 (117876341): SNW domain-containing protein 1 [K06063]
- NCOR2 (117888100): nuclear receptor co-repressor 2 [K06065]
- CIRSR (117884936): CBF1 interacting corepressor [K06066]
- HDAC1 (117868209): histone deacetylase 1 [K06067; EC 3.5.1.98]
- HDAC2 (117875014): histone deacetylase 2 isoform X1 [K06067; EC 3.5.1.98]
- PSENEN (117869709): presenilin enhancer 2 [K06170]
- NCSTN (117869757): nicastrin [K06171]
- APH1A (117869683): gamma-secretase subunit APH-1 [K06172]
- APH1B (117883761): gamma-secretase subunit APH-1 [K06172]
- 117886414: gamma-secretase subunit APH-1 [K06172]
- HEYL (117868221): hairy and enhancer of split related with YRPW motif [K09091]
- HEY1 (117873601): hairy and enhancer of split related with YRPW motif [K09091]
- HEY2 (117874965): hairy and enhancer of split related with YRPW motif [K09091]
- NOTCH2 (117881572): Notch 2 [K20994]
- 117888621: neurogenic locus notch homolog protein 2-like isoform X1 [K20995]
- JAG2 (117876633): jagged-2 [K21635]
- ATXN1 (117873220): ataxin-1 [K23616]
- ATXN1L (117886522): ataxin-1 [K23616]
- SPEN (117867911): Msx2-interacting protein [K25100]
- NRARP (117889529): Notch-regulated ankyrin repeat-containing protein [K26480]

This pathway is Notch signaling pathway - Trachemys scripta elegans (red-eared slider).
KEGG pathway tst04330
Class: Environmental Information Processing > Signal transduction

The Notch signaling pathway is an evolutionarily conserved, intercellular signaling mechanism essential for proper embryonic development in all metazoan organisms in the Animal kingdom. The Notch proteins (Notch1-Notch4 in vertebrates) are single-pass receptors that are activated by the Delta (or Delta-like) and Jagged/Serrate families of membrane-bound ligands. They are transported to the plasma membrane as cleaved, but otherwise intact polypeptides. Interaction with ligand leads to two additional proteolytic cleavages that liberate the Notch intracellular domain (NICD) from the plasma membrane. The NICD translocates to the nucleus, where it forms a complex with the DNA binding protein CSL, displacing a histone deacetylase (HDAc)-co-repressor (CoR) complex from CSL. Components of an activation complex, such as MAML1 and histone acetyltransferases (HATs), are recruited to the NICD-CSL complex, leading to the transcriptional activation of Notch target genes.
